Phospholipid metabolism in Bifidobacterium lemurum

Class: Lipid metabolism. Proteins placed by automatic annotation (unreviewed entries).

Other members. Genes: BLEM_2130 (A0A261FLU2), BLEM_0129 (A0A261FXD9)
